Secondary metabolism > phenolics > flavonoid biosynthesis > chalcones > chalcone synthase activity > regulatory substrate adaptor of SCF ubiquitin ligase (KFB-CHS)
Oropetium thomaeum, MapMan bin assignment (PLAZA 5.0)

Identifier: 9.2.2.2.1.2
Parent bin: Secondary metabolism > phenolics > flavonoid biosynthesis > chalcones > chalcone synthase activity

Genes assigned to this bin (1):
- Ot_Chr3_g26372
